A KEGG organism pathway
Organism: Paraburkholderia phenoliruptrix (Prokaryotes > Bacteria > Betaproteobacteria > Paraburkholderia)
Derived from the reference map by orthology, which does not show that the pathway is active here.

Reaction sequence 1
1. 5-Phospho-alpha-D-ribose 1-diphosphate + L-Glutamine => 5-Phosphoribosylamine. 5-Phosphoribosylamine + Diphosphate + L-Glutamate <=> L-Glutamine + 5-Phospho-alpha-D-ribose 1-diphosphate + H2O (R01072, EC 2.4.2.14). Catalysed by amidophosphoribosyltransferase: BUPH_01478.
2. 5-Phosphoribosylamine => 5'-Phosphoribosylglycinamide. ATP + 5-Phosphoribosylamine + Glycine <=> ADP + Orthophosphate + 5'-Phosphoribosylglycinamide (R04144, EC 6.3.4.13). Catalysed by phosphoribosylamine---glycine ligase: BUPH_05202.
3. 5'-Phosphoribosylglycinamide => 5'-Phosphoribosyl-N-formylglycinamide. 10-Formyltetrahydrofolate + 5'-Phosphoribosylglycinamide <=> Tetrahydrofolate + 5'-Phosphoribosyl-N-formylglycinamide (R04325, EC 2.1.2.2). Catalysed by phosphoribosylglycinamide formyltransferase 1: BUPH_03340. Alternatively: Formate + ATP + 5'-Phosphoribosylglycinamide <=> ADP + Orthophosphate + 5'-Phosphoribosyl-N-formylglycinamide (R06974, EC 6.3.1.21). Catalysed by phosphoribosylglycinamide formyltransferase 2: BUPH_05232.
4. 5'-Phosphoribosyl-N-formylglycinamide => 2-(Formamido)-N1-(5'-phosphoribosyl)acetamidine. ATP + 5'-Phosphoribosyl-N-formylglycinamide + L-Glutamine + H2O <=> ADP + Orthophosphate + 2-(Formamido)-N1-(5'-phosphoribosyl)acetamidine + L-Glutamate (R04463, EC 6.3.5.3). Catalysed by phosphoribosylformylglycinamidine synthase: BUPH_02210.
5. 2-(Formamido)-N1-(5'-phosphoribosyl)acetamidine => Aminoimidazole ribotide. ATP + 2-(Formamido)-N1-(5'-phosphoribosyl)acetamidine <=> ADP + Orthophosphate + Aminoimidazole ribotide (R04208, EC 6.3.3.1). Catalysed by phosphoribosylformylglycinamidine cyclo-ligase: BUPH_04349.
6. Aminoimidazole ribotide => 5-Carboxyamino-1-(5-phospho-D-ribosyl)imidazole. ATP + Aminoimidazole ribotide + HCO3- <=> ADP + Orthophosphate + 5-Carboxyamino-1-(5-phospho-D-ribosyl)imidazole (R07404, EC 6.3.4.18). Catalysed by 5-(carboxyamino)imidazole ribonucleotide synthase: BUPH_03447.
7. 5-Carboxyamino-1-(5-phospho-D-ribosyl)imidazole <=> 1-(5-Phospho-D-ribosyl)-5-amino-4-imidazolecarboxylate (R07405, EC 5.4.99.18). Catalysed by 5-(carboxyamino)imidazole ribonucleotide mutase: BUPH_03448.
8. 1-(5-Phospho-D-ribosyl)-5-amino-4-imidazolecarboxylate <=> 1-(5'-Phosphoribosyl)-5-amino-4-(N-succinocarboxamide)-imidazole. ATP + 1-(5-Phospho-D-ribosyl)-5-amino-4-imidazolecarboxylate + L-Aspartate <=> ADP + Orthophosphate + 1-(5'-Phosphoribosyl)-5-amino-4-(N-succinocarboxamide)-imidazole (R04591, EC 6.3.2.6). Catalysed by phosphoribosylaminoimidazole-succinocarboxamide synthase: BUPH_03449.
9. 1-(5'-Phosphoribosyl)-5-amino-4-(N-succinocarboxamide)-imidazole <=> 1-(5'-Phosphoribosyl)-5-amino-4-imidazolecarboxamide. 1-(5'-Phosphoribosyl)-5-amino-4-(N-succinocarboxamide)-imidazole <=> Fumarate + 1-(5'-Phosphoribosyl)-5-amino-4-imidazolecarboxamide (R04559, EC 4.3.2.2). Catalysed by adenylosuccinate lyase: BUPH_03537.
10. 1-(5'-Phosphoribosyl)-5-amino-4-imidazolecarboxamide => 1-(5'-Phosphoribosyl)-5-formamido-4-imidazolecarboxamide. 10-Formyltetrahydrofolate + 1-(5'-Phosphoribosyl)-5-amino-4-imidazolecarboxamide <=> Tetrahydrofolate + 1-(5'-Phosphoribosyl)-5-formamido-4-imidazolecarboxamide (R04560, EC 2.1.2.3). Catalysed by phosphoribosylaminoimidazolecarboxamide formyltransferase / IMP cyclohydrolase: BUPH_03513.
11. 1-(5'-Phosphoribosyl)-5-formamido-4-imidazolecarboxamide <=> IMP. IMP + H2O <=> 1-(5'-Phosphoribosyl)-5-formamido-4-imidazolecarboxamide (R01127, EC 3.5.4.10). Catalysed by phosphoribosylaminoimidazolecarboxamide formyltransferase / IMP cyclohydrolase: BUPH_03513.

Reaction sequence 2 (genes listed for only part of it)
1. AMP => IMP. Reaction R00181. No gene is listed for this step.
2. IMP => Inosine. IMP + H2O <=> Inosine + Orthophosphate (R01126, EC 3.1.3.5). Catalysed by 5'-nucleotidase: BUPH_04246; 5'/3'-nucleotidase: BUPH_02272.
3. From the substrate of step 1: AMP => Adenosine. AMP + H2O <=> Adenosine + Orthophosphate (R00183, EC 3.1.3.5). Catalysed by 5'-nucleotidase: BUPH_04246; 5'/3'-nucleotidase: BUPH_02272.
4. Adenosine => Inosine. Adenosine + H2O <=> Inosine + Ammonia (R01560, EC 3.5.4.4). Catalysed by purine-nucleoside/S-methyl-5'-thioadenosine phosphorylase / adenosine deaminase: BUPH_02265.
5. Inosine <=> Hypoxanthine. Inosine + Orthophosphate <=> Hypoxanthine + alpha-D-Ribose 1-phosphate (R01863, EC 2.4.2.1). Catalysed by purine-nucleoside/S-methyl-5'-thioadenosine phosphorylase / adenosine deaminase: BUPH_02265; purine/pyrimidine-nucleoside phosphorylase: BUPH_01538.
6. Hypoxanthine => Xanthine. Hypoxanthine + NAD+ + H2O <=> Xanthine + NADH + H+ (R01768, EC 1.17.1.4). Catalysed by xanthine dehydrogenase YagR molybdenum-binding subunit: BUPH_00214, BUPH_05872; xanthine dehydrogenase YagS FAD-binding subunit: BUPH_00215, BUPH_05871; xanthine dehydrogenase small subunit: BUPH_03242, BUPH_04385; xanthine dehydrogenase large subunit: BUPH_03243, BUPH_04386; xanthine dehydrogenase YagT iron-sulfur-binding subunit: BUPH_00216, BUPH_05870.
7. Xanthine => Urate. Xanthine + NAD+ + H2O <=> Urate + NADH + H+ (R02103, EC 1.17.1.4). Catalysed by xanthine dehydrogenase YagR molybdenum-binding subunit: BUPH_00214, BUPH_05872; xanthine dehydrogenase YagS FAD-binding subunit: BUPH_00215, BUPH_05871; xanthine dehydrogenase small subunit: BUPH_03242, BUPH_04385; xanthine dehydrogenase large subunit: BUPH_03243, BUPH_04386; xanthine dehydrogenase YagT iron-sulfur-binding subunit: BUPH_00216, BUPH_05870.

Reaction sequence 3
1. IMP => Xanthosine 5'-phosphate. IMP + NAD+ + H2O <=> Xanthosine 5'-phosphate + NADH + H+ (R01130, EC 1.1.1.205). Catalysed by IMP dehydrogenase: BUPH_02710.
2. Xanthosine 5'-phosphate => GMP. ATP + Xanthosine 5'-phosphate + Ammonia <=> AMP + Diphosphate + GMP (R01230, EC 6.3.5.2). Catalysed by GMP synthase (glutamine-hydrolysing): BUPH_02708, BUPH_03870. Alternatively: ATP + Xanthosine 5'-phosphate + L-Glutamine + H2O <=> AMP + Diphosphate + GMP + L-Glutamate (R01231, EC 6.3.5.2). Catalysed by GMP synthase (glutamine-hydrolysing): BUPH_02708, BUPH_03870.
3. GMP <=> GDP. ATP + GMP <=> ADP + GDP (R00332, EC 2.7.4.8). Catalysed by guanylate kinase: BUPH_03281.
4. GDP <=> GTP. ATP + GDP <=> ADP + GTP (R00330, EC 2.7.4.6). Catalysed by nucleoside-diphosphate kinase: BUPH_02831.

Reaction sequence 4
1. IMP => N6-(1,2-Dicarboxyethyl)-AMP. GTP + IMP + L-Aspartate <=> GDP + Orthophosphate + N6-(1,2-Dicarboxyethyl)-AMP (R01135, EC 6.3.4.4). Catalysed by adenylosuccinate synthase: BUPH_02818.
2. N6-(1,2-Dicarboxyethyl)-AMP => AMP. N6-(1,2-Dicarboxyethyl)-AMP <=> Fumarate + AMP (R01083, EC 4.3.2.2). Catalysed by adenylosuccinate lyase: BUPH_03537.
3. AMP <=> ADP. ATP + AMP <=> 2 ADP (R00127, EC 2.7.4.3). Catalysed by adenylate kinase: BUPH_03377.
4. ADP <=> ATP. ATP + NDP <=> ADP + Nucleoside triphosphate (R00331, EC 2.7.4.6). Catalysed by nucleoside-diphosphate kinase: BUPH_02831.

Reaction sequence 5
1. ADP => dADP. dADP + Thioredoxin disulfide + H2O <=> Thioredoxin + ADP (R02017, EC 1.17.4.1). Catalysed by ribonucleoside-diphosphate reductase alpha chain: BUPH_06102, BUPH_03604; ribonucleoside-diphosphate reductase beta chain: BUPH_03602.
2. dADP <=> dATP. ATP + dADP <=> ADP + dATP (R01137, EC 2.7.4.6). Catalysed by nucleoside-diphosphate kinase: BUPH_02831.
3. New starting compound: GDP => dGDP. dGDP + Thioredoxin disulfide + H2O <=> GDP + Thioredoxin (R02019, EC 1.17.4.1). Catalysed by ribonucleoside-diphosphate reductase alpha chain: BUPH_06102, BUPH_03604; ribonucleoside-diphosphate reductase beta chain: BUPH_03602.
4. dGDP <=> dGTP. ATP + dGDP <=> ADP + dGTP (R01857, EC 2.7.4.6). Catalysed by nucleoside-diphosphate kinase: BUPH_02831.
5. New starting compound: CDP => dCDP. dCDP + Thioredoxin disulfide + H2O <=> Thioredoxin + CDP (R02024, EC 1.17.4.1). Catalysed by ribonucleoside-diphosphate reductase alpha chain: BUPH_06102, BUPH_03604; ribonucleoside-diphosphate reductase beta chain: BUPH_03602.
6. dCDP => dCTP. ATP + dCDP <=> ADP + dCTP (R02326, EC 2.7.4.6). Catalysed by nucleoside-diphosphate kinase: BUPH_02831.
7. New starting compound: UDP => dUDP. dUDP + Thioredoxin disulfide + H2O <=> Thioredoxin + UDP (R02018, EC 1.17.4.1). Catalysed by ribonucleoside-diphosphate reductase alpha chain: BUPH_06102, BUPH_03604; ribonucleoside-diphosphate reductase beta chain: BUPH_03602.
8. dUDP => dUTP. ATP + dUDP <=> ADP + dUTP (R02331, EC 2.7.4.6). Catalysed by nucleoside-diphosphate kinase: BUPH_02831.

Reaction sequence 6
1. GMP => Guanosine. GMP + H2O <=> Guanosine + Orthophosphate (R01227, EC 3.1.3.5). Catalysed by 5'-nucleotidase: BUPH_04246; 5'/3'-nucleotidase: BUPH_02272.
2. Guanosine <=> Guanine. Guanosine + Orthophosphate <=> Guanine + alpha-D-Ribose 1-phosphate (R02147, EC 2.4.2.1). Catalysed by purine-nucleoside/S-methyl-5'-thioadenosine phosphorylase / adenosine deaminase: BUPH_02265; purine/pyrimidine-nucleoside phosphorylase: BUPH_01538.
3. Guanine => Xanthine. Guanine + H2O <=> Xanthine + Ammonia (R01676, EC 3.5.4.3). Catalysed by guanine deaminase: BUPH_03246.
4. Xanthine => Urate. Reaction R02103 (BUPH_00214, BUPH_05872, BUPH_00215, BUPH_05871, BUPH_03242, BUPH_04385, BUPH_03243, BUPH_04386, BUPH_00216, BUPH_05870), as in step 7 of reaction sequence 2.

Reaction sequence 7 (genes listed for only part of it)
1. Xanthine => Urate. Reaction R02103 (BUPH_00214, BUPH_05872, BUPH_00215, BUPH_05871, BUPH_03242, BUPH_04385, BUPH_03243, BUPH_04386, BUPH_00216, BUPH_05870), as in step 7 of reaction sequence 2.
2. Urate => 5-Hydroxyisourate. Reaction R02106 or R09514. No gene is listed for this step.
3. 5-Hydroxyisourate => 5-Hydroxy-2-oxo-4-ureido-2,5-dihydro-1H-imidazole-5-carboxylate. 5-Hydroxyisourate + H2O <=> 5-Hydroxy-2-oxo-4-ureido-2,5-dihydro-1H-imidazole-5-carboxylate (R06601, EC 3.5.2.17). Catalysed by 5-hydroxyisourate hydrolase: BUPH_01974.
4. 5-Hydroxy-2-oxo-4-ureido-2,5-dihydro-1H-imidazole-5-carboxylate => (S)-Allantoin. 5-Hydroxy-2-oxo-4-ureido-2,5-dihydro-1H-imidazole-5-carboxylate <=> (S)-Allantoin + CO2 (R06604, EC 4.1.1.97). Catalysed by 2-oxo-4-hydroxy-4-carboxy-5-ureidoimidazoline decarboxylase: BUPH_01970.
5. (S)-Allantoin <=> Allantoate. (S)-Allantoin + H2O <=> Allantoate (R02425, EC 3.5.2.5). Catalysed by allantoinase: BUPH_01969.
6. Allantoate <=> Urea. Allantoate + H2O <=> (S)-Ureidoglycolate + Urea (R02422, EC 3.5.3.4). Catalysed by allantoicase: BUPH_03559, BUPH_01971.

Further reactions
* D-Ribose 5-phosphate => 5-Phospho-alpha-D-ribose 1-diphosphate. ATP + D-Ribose 5-phosphate <=> AMP + 5-Phospho-alpha-D-ribose 1-diphosphate (R01049, EC 2.7.6.1). Catalysed by ribose-phosphate pyrophosphokinase: BUPH_04198.
* 1-(5'-Phosphoribosyl)-5-amino-4-imidazolecarboxamide <=> 5-Amino-4-imidazolecarboxyamide. 1-(5'-Phosphoribosyl)-5-amino-4-imidazolecarboxamide + Diphosphate <=> 5-Amino-4-imidazolecarboxyamide + 5-Phospho-alpha-D-ribose 1-diphosphate (R04378, EC 2.4.2.7). Catalysed by adenine phosphoribosyltransferase: BUPH_04216.
* AMP => Adenine. AMP + H2O <=> Adenine + D-Ribose 5-phosphate (R00182, EC 3.2.2.4). Catalysed by AMP nucleosidase: BUPH_01507.
* Adenine => Hypoxanthine. Adenine + H2O <=> Hypoxanthine + Ammonia (R01244, EC 3.5.4.2). Catalysed by adenine deaminase: BUPH_02659, BUPH_02671, BUPH_03245.
* Hypoxanthine => IMP. IMP + Diphosphate <=> Hypoxanthine + 5-Phospho-alpha-D-ribose 1-diphosphate (R01132, EC 2.4.2.8). Catalysed by hypoxanthine phosphoribosyltransferase: BUPH_03609.
* dAMP <=> dADP. ATP + dAMP <=> ADP + dADP (R01547, EC 2.7.4.3). Catalysed by adenylate kinase: BUPH_03377.
* dAMP <=> Deoxyadenosine. dAMP + H2O <=> Deoxyadenosine + Orthophosphate (R02088, EC 3.1.3.5). Catalysed by 5'-nucleotidase: BUPH_04246; 5'/3'-nucleotidase: BUPH_02272.
* AMP <=> Adenine. AMP + Diphosphate <=> Adenine + 5-Phospho-alpha-D-ribose 1-diphosphate (R00190, EC 2.4.2.7). Catalysed by adenine phosphoribosyltransferase: BUPH_04216.
* Inosine => Hypoxanthine. Inosine + H2O <=> Hypoxanthine + D-Ribose (R01770, EC 3.2.2.1). Catalysed by purine nucleosidase: BUPH_06110.
* Adenosine <=> AMP. ATP + Adenosine <=> ADP + AMP (R00185, EC 2.7.1.20). Catalysed by adenosine kinase: BUPH_03598.
* Adenosine => Adenine. Adenosine + H2O <=> Adenine + D-Ribose (R01245, EC 3.2.2.1). Catalysed by purine nucleosidase: BUPH_06110.
* Adenosine <=> Adenine. Adenosine + Orthophosphate <=> Adenine + alpha-D-Ribose 1-phosphate (R01561, EC 2.4.2.1). Catalysed by purine-nucleoside/S-methyl-5'-thioadenosine phosphorylase / adenosine deaminase: BUPH_02265; purine/pyrimidine-nucleoside phosphorylase: BUPH_01538.
* Xanthine => Xanthosine 5'-phosphate. Xanthosine 5'-phosphate + Diphosphate <=> Xanthine + 5-Phospho-alpha-D-ribose 1-diphosphate (R02142, EC 2.4.2.8). Catalysed by hypoxanthine phosphoribosyltransferase: BUPH_03609.
* Xanthosine 5'-phosphate => Xanthosine. Xanthosine 5'-phosphate + H2O <=> Xanthosine + Orthophosphate (R02719, EC 3.1.3.5). Catalysed by 5'-nucleotidase: BUPH_04246; 5'/3'-nucleotidase: BUPH_02272.
* Xanthosine => Xanthine. Xanthosine + H2O <=> Xanthine + D-Ribose (R02143, EC 3.2.2.1). Catalysed by purine nucleosidase: BUPH_06110.
* Xanthosine <=> Xanthine. Xanthosine + Orthophosphate <=> Xanthine + alpha-D-Ribose 1-phosphate (R02297, EC 2.4.2.1). Catalysed by purine/pyrimidine-nucleoside phosphorylase: BUPH_01538.
* (S)-Allantoin <=> (R)(-)-Allantoin (R03925, EC 5.1.99.3). Catalysed by allantoin racemase: BUPH_01968.
* (S)-Ureidoglycolate <=> Urea + Glyoxylate. (S)-Ureidoglycolate <=> Glyoxylate + Urea (R00776, EC 4.3.2.3). Catalysed by ureidoglycolate lyase: BUPH_03558, BUPH_01972; ureidoglycolate lyase: BUPH_01408.
* Urea => HCO3- + Ammonia. Urea + 2 H2O <=> HCO3- + 2 Ammonia (R13420, EC 3.5.1.5). Catalysed by urease subunit alpha: BUPH_05516; urease subunit beta: BUPH_05515; urease subunit gamma: BUPH_05514.
* ADP => P1,P4-Bis(5'-adenosyl)tetraphosphate. ADP + ATP <=> Orthophosphate + P1,P4-Bis(5'-adenosyl)tetraphosphate (R00126, EC 2.7.7.53). Catalysed by sulfate adenylyltransferase (ADP) / ATP adenylyltransferase: BUPH_00512.
* P1,P4-Bis(5'-adenosyl)tetraphosphate => ADP. P1,P4-Bis(5'-adenosyl)tetraphosphate + H2O <=> 2 ADP (R00125, EC 3.6.1.41). Catalysed by bis(5'-nucleosyl)-tetraphosphatase (symmetrical): apaH (BUPH_04543).
* 3',5'-Cyclic AMP => AMP. 3',5'-Cyclic AMP + H2O <=> AMP (R00191, EC 3.1.4.53). Catalysed by 3',5'-cyclic-AMP phosphodiesterase: BUPH_02927.
* Guanosine => Guanine. Guanosine + H2O <=> Guanine + D-Ribose (R01677, EC 3.2.2.1). Catalysed by purine nucleosidase: BUPH_06110.
* Guanine => GMP. GMP + Diphosphate <=> Guanine + 5-Phospho-alpha-D-ribose 1-diphosphate (R01229, EC 2.4.2.8). Catalysed by hypoxanthine phosphoribosyltransferase: BUPH_03609.
* dGTP => dGMP. dGTP + H2O <=> dGMP + Diphosphate (R01855, EC 3.6.1.-). Catalysed by XTP/dITP diphosphohydrolase: BUPH_03284.
* dGMP <=> Deoxyguanosine. dGMP + H2O <=> Deoxyguanosine + Orthophosphate (R01968, EC 3.1.3.5). Catalysed by 5'-nucleotidase: BUPH_04246; 5'/3'-nucleotidase: BUPH_02272.
* dGMP <=> dGDP. ATP + dGMP <=> ADP + dGDP (R02090, EC 2.7.4.8). Catalysed by guanylate kinase: BUPH_03281.
* N6-Succino-2-amino-2'-deoxyadenylate => dZMP. N6-Succino-2-amino-2'-deoxyadenylate <=> dZMP + Fumarate (R12851, EC 4.3.2.2). Catalysed by adenylosuccinate lyase: BUPH_03537.
* dZMP => dZDP. dZMP + ATP <=> dZDP + ADP (R12852, EC 2.7.4.8). Catalysed by guanylate kinase: BUPH_03281.
* dZDP => dZTP. dZDP + ATP <=> dZTP + ADP (R12853, EC 2.7.4.6). Catalysed by nucleoside-diphosphate kinase: BUPH_02831.
* dGTP => Deoxyguanosine. dGTP + H2O <=> Deoxyguanosine + Triphosphate (R01856, EC 3.1.5.1). Catalysed by dGTPase: BUPH_06325.
* GTP => Guanosine 3'-diphosphate 5'-triphosphate. ATP + GTP <=> AMP + Guanosine 3'-diphosphate 5'-triphosphate (R00429, EC 2.7.6.5). Catalysed by GTP pyrophosphokinase: BUPH_02991; GTP diphosphokinase / guanosine-3',5'-bis(diphosphate) 3'-diphosphatase: BUPH_03280.
* Guanosine 3'-diphosphate 5'-triphosphate <=> Guanosine 3',5'-bis(diphosphate). Guanosine 3'-diphosphate 5'-triphosphate + H2O <=> Guanosine 3',5'-bis(diphosphate) + Orthophosphate (R03409, EC 3.6.1.11, 3.6.1.40). Catalysed by exopolyphosphatase / guanosine-5'-triphosphate,3'-diphosphate pyrophosphatase: BUPH_03065.
* Guanosine 3',5'-bis(diphosphate) <=> GDP. Guanosine 3',5'-bis(diphosphate) + H2O <=> GDP + Diphosphate (R00336, EC 3.1.7.2). Catalysed by GTP diphosphokinase / guanosine-3',5'-bis(diphosphate) 3'-diphosphatase: BUPH_03280.
* IDP <=> ITP. ATP + IDP <=> ADP + ITP (R00722, EC 2.7.4.6). Catalysed by nucleoside-diphosphate kinase: BUPH_02831.
* ITP => IMP. ITP + H2O <=> IMP + Diphosphate (R00720, EC 3.6.1.66). Catalysed by XTP/dITP diphosphohydrolase: BUPH_03284.
* ADP-ribose => D-Ribose 5-phosphate. ADP-ribose + H2O <=> AMP + D-Ribose 5-phosphate (R01054, EC 3.6.1.13, 3.6.1.-). Catalysed by ADP-ribose diphosphatase: BUPH_05144.
* alpha-D-Ribose 1-phosphate <=> D-Ribose 5-phosphate (R01057, EC 5.4.2.2). Catalysed by phosphomannomutase / phosphoglucomutase: BUPH_05523.
* XTP => Xanthosine 5'-phosphate. XTP + H2O <=> Xanthosine 5'-phosphate + Diphosphate (R02720, EC 3.6.1.66). Catalysed by XTP/dITP diphosphohydrolase: BUPH_03284.
* dIDP <=> dITP. ATP + dIDP <=> ADP + dITP (R03530, EC 2.7.4.6). Catalysed by nucleoside-diphosphate kinase: BUPH_02831.
* dITP => 2'-Deoxyinosine 5'-phosphate. dITP + H2O <=> 2'-Deoxyinosine 5'-phosphate + Diphosphate (R03531, EC 3.6.1.66). Catalysed by XTP/dITP diphosphohydrolase: BUPH_03284.
* 3'-AMP => Adenosine. 3'-AMP + H2O <=> Adenosine + Orthophosphate (R01562, EC 3.1.3.6). Catalysed by 5'/3'-nucleotidase: BUPH_02272.
* Guanosine 3'-phosphate => Guanosine. Guanosine 3'-phosphate + H2O <=> Guanosine + Orthophosphate (R02148, EC 3.1.3.6). Catalysed by 5'/3'-nucleotidase: BUPH_02272.
* Sulfate => Adenylyl sulfate. ATP + Sulfate <=> Diphosphate + Adenylyl sulfate (R00529, EC 2.7.7.4). Catalysed by sulfate adenylyltransferase subunit 1: BUPH_05447; sulfate adenylyltransferase subunit 2: BUPH_05448.
* Adenylyl sulfate => 3'-Phosphoadenylyl sulfate. ATP + Adenylyl sulfate <=> ADP + 3'-Phosphoadenylyl sulfate (R00509, EC 2.7.1.25). Catalysed by adenylylsulfate kinase: BUPH_04532, cysC (BUPH_08421).
* Adenylyl sulfate => P1,P4-Bis(5'-adenosyl)tetraphosphate. Adenylyl sulfate + ATP <=> Sulfate + P1,P4-Bis(5'-adenosyl)tetraphosphate (R01618, EC 2.7.7.53). Catalysed by sulfate adenylyltransferase (ADP) / ATP adenylyltransferase: BUPH_00512.

Compounds on the reference map, across all species
ATP; ADP; CO2; Ammonia; AMP; GDP; Glycine; DNA; GTP; RNA; Glyoxylate; 3'-Phosphoadenylyl sulfate; Adenosine 3',5'-bisphosphate; Sulfate; L-Glutamine; ITP; Urea; IDP; D-Ribose 5-phosphate; 5-Phospho-alpha-D-ribose 1-diphosphate; IMP; dATP; GMP; Adenine; Carbamoyl phosphate; dADP; Oxalate; Adenosine; Adenylyl sulfate; Guanine; Hypoxanthine; dGTP; HCO3-; Inosine; ADP-ribose; Deoxyguanosine; dAMP; dGDP; dGMP; Urate; Xanthine; Guanosine; Allantoate; Deoxyadenosine; 3',5'-Cyclic AMP; (S)-Ureidoglycolate; alpha-D-Ribose 1-phosphate; Xanthosine 5'-phosphate; XTP; Oxalureate; 3',5'-Cyclic GMP; Guanosine 3',5'-bis(diphosphate); P1,P4-Bis(5'-adenosyl)tetraphosphate; P1,P4-Bis(5'-guanosyl) tetraphosphate; dIDP; dITP; 3'-AMP; Oxamate; Xanthosine; (S)-Ureidoglycine; (R)(-)-Allantoin; (S)-Allantoin; 2',3'-Cyclic AMP; N-Formiminoglycine; 5-Phosphoribosylamine; Aminoimidazole ribotide; Adenosine tetraphosphate; Inosine 5'-tetraphosphate; N6-(1,2-Dicarboxyethyl)-AMP; 5'-Phosphoribosylglycinamide; 5-Amino-4-imidazolecarboxyamide; 5'-Phosphoribosyl-N-formylglycinamide; P1,P4-Bis(5'-xanthosyl) tetraphosphate; Guanosine 3'-diphosphate 5'-triphosphate; 2-(Formamido)-N1-(5'-phosphoribosyl)acetamidine; 1-(5'-Phosphoribosyl)-5-amino-4-imidazolecarboxamide; 1-(5'-Phosphoribosyl)-5-formamido-4-imidazolecarboxamide; 1-(5-Phospho-D-ribosyl)-5-amino-4-imidazolecarboxylate; 1-(5'-Phosphoribosyl)-5-amino-4-(N-succinocarboxamide)-imidazole; 5-Aminoimidazole; Deoxyinosine; Urate-3-ribonucleoside; 5-Ureido-4-imidazole carboxylate; 5-Amino-4-imidazole carboxylate; Acetyl adenylate; Guanosine 3'-phosphate; 2',3'-Cyclic GMP; Imidazolone; 2'-Deoxyinosine 5'-phosphate; P1,P3-Bis(5'-adenosyl) triphosphate; 5'-Benzoylphosphoadenosine; 5'-Butyrylphosphoinosine; 5-Hydroxyisourate; 5-Hydroxy-2-oxo-4-ureido-2,5-dihydro-1H-imidazole-5-carboxylate; 5-Carboxyamino-1-(5-phospho-D-ribosyl)imidazole; N6-Succino-2-amino-2'-deoxyadenylate; dZMP; dZDP; dZTP; 8-Hydroxyadenine; 2,8-Dihydroxyadenine

Name of this pathway: Purine metabolism - Paraburkholderia phenoliruptrix
KEGG pathway bpx00230
Class: Metabolism > Nucleotide metabolism

Modules complete in this genome
* De novo purine biosynthesis, PRPP + glutamine => IMP (M00048)
* Adenine ribonucleotide biosynthesis, IMP => ADP,ATP (M00049)
* Guanine ribonucleotide biosynthesis, IMP => GDP,GTP (M00050)
* Deoxyribonucleotide biosynthesis, ADP/GDP/CDP/UDP => dATP/dGTP/dCTP/dUTP (M00053)
* PRPP biosynthesis, ribose-5P => PRPP (M00005)
* Guanine ribonucleotide degradation, GMP => Urate (M00959)
* Adenine ribonucleotide degradation, AMP => Urate (M00958)

Related pathways
* Pentose phosphate pathway; Arginine biosynthesis; Alanine, aspartate and glutamate metabolism; Glycine, serine and threonine metabolism; Histidine metabolism; Glyoxylate and dicarboxylate metabolism; Thiamine metabolism; Riboflavin metabolism; Folate biosynthesis
